A KEGG organism pathway
Organism: Billgrantia antri (Prokaryotes > Bacteria > other Gammaproteobacteria > Billgrantia)
The steps and any description are KEGG's general ones. This genome's genes are matched to them by orthology.

## Genes
* mutS (HNO53_02700): DNA mismatch repair protein MutS [K03555]
* mutL (HNO53_15265): DNA mismatch repair endonuclease MutL [K03572]
* HNO53_08325: ATP-dependent helicase [K03657; EC 5.6.2.4]
* uvrD (HNO53_21210): DNA helicase II [K03657; EC 5.6.2.4]
* sbcB (HNO53_02090): exodeoxyribonuclease I [K01141; EC 3.1.11.1]
* HNO53_02920: exodeoxyribonuclease VII large subunit [K03601; EC 3.1.11.6]
* HNO53_00425: exodeoxyribonuclease VII small subunit [K03602; EC 3.1.11.6]
* HNO53_02170: DHH family phosphoesterase [K07462; EC 3.1.-.-]
* HNO53_05100: single-stranded DNA-binding protein [K03111]
* ssb (HNO53_18510): single-stranded DNA-binding protein [K03111]
* dnaE (HNO53_02470): DNA polymerase III subunit alpha [K02337; EC 2.7.7.7]
* dnaN (HNO53_00010): DNA polymerase III subunit beta [K02338; EC 2.7.7.7]
* dnaX (HNO53_07945): DNA polymerase III subunit gamma/tau [K02343; EC 2.7.7.7]
* HNO53_13295: DNA polymerase III subunit delta [K02340; EC 2.7.7.7]
* HNO53_08305: DNA polymerase III subunit delta' [K02341; EC 2.7.7.7]
* HNO53_04380: 3'-5' exonuclease [K02342; EC 2.7.7.7]
* HNO53_04970: 3'-5' exonuclease [K02342; EC 2.7.7.7]
* dnaQ (HNO53_10445): DNA polymerase III subunit epsilon [K02342; EC 2.7.7.7]
* HNO53_12365: DNA polymerase III subunit epsilon [K02342; EC 2.7.7.7]
* HNO53_18210: DNA polymerase III subunit chi [K02339; EC 2.7.7.7]
* ligA (HNO53_02845): NAD-dependent DNA ligase LigA [K01972; EC 6.5.1.2]

The pathway described above: Mismatch repair - Billgrantia antri
KEGG pathway hsv03430
Class: Genetic Information Processing > Replication and repair
